A KEGG organism pathway
Organism: Candidatus Fluviicola riflensis (Prokaryotes > Bacteria > Bacteroidota > Fluviicola)
The steps and any description are KEGG's general ones. This genome's genes are matched to them by orthology.

[Reaction sequence 1]
Step 1: Pyruvate + Thiamin diphosphate => 2-(alpha-Hydroxyethyl)thiamine diphosphate. Pyruvate + Thiamin diphosphate <=> 2-(alpha-Hydroxyethyl)thiamine diphosphate + CO2 (R00014, EC 1.2.4.1). Catalysed by pyruvate dehydrogenase E1 component subunit alpha: pdhA (CHH17_05115); pyruvate dehydrogenase E1 component subunit beta: CHH17_14350.
Step 2: 2-(alpha-Hydroxyethyl)thiamine diphosphate + Enzyme N6-(lipoyl)lysine <=> [Dihydrolipoyllysine-residue acetyltransferase] S-acetyldihydrolipoyllysine + Thiamin diphosphate (R03270, EC 1.2.4.1). Catalysed by pyruvate dehydrogenase E1 component subunit alpha: pdhA; pyruvate dehydrogenase E1 component subunit beta: CHH17_14350.
Step 3: [Dihydrolipoyllysine-residue acetyltransferase] S-acetyldihydrolipoyllysine => Acetyl-CoA + Enzyme N6-(dihydrolipoyl)lysine. Acetyl-CoA + Enzyme N6-(dihydrolipoyl)lysine <=> CoA + [Dihydrolipoyllysine-residue acetyltransferase] S-acetyldihydrolipoyllysine (R02569, EC 2.3.1.12). Catalysed by pyruvate dehydrogenase E2 component (dihydrolipoyllysine-residue acetyltransferase): CHH17_05120.
Alternative to steps 1-3: Pyruvate => Acetyl-CoA. Pyruvate + CoA + NAD+ <=> Acetyl-CoA + CO2 + NADH + H+ (R00209, EC 1.2.1.104). Catalysed by pyruvate dehydrogenase E1 component subunit alpha: pdhA; pyruvate dehydrogenase E1 component subunit beta: CHH17_14350; dihydrolipoyl dehydrogenase: lpdA (CHH17_02600), lpdA (CHH17_05040), CHH17_09695; pyruvate dehydrogenase E2 component (dihydrolipoyllysine-residue acetyltransferase): CHH17_05120.
Step 4: Enzyme N6-(dihydrolipoyl)lysine <=> Enzyme N6-(lipoyl)lysine. Enzyme N6-(dihydrolipoyl)lysine + NAD+ <=> Enzyme N6-(lipoyl)lysine + NADH + H+ (R07618, EC 1.8.1.4). Catalysed by dihydrolipoyl dehydrogenase: lpdA, CHH17_09695.

[Reaction sequence 2]
Step 1: Octanoyl-[acp] => [Lipoyl-carrier protein E2]-N6-octanoyl-L-lysine. Octanoyl-[acp] + Lipoyl-carrier protein E2 <=> [Lipoyl-carrier protein E2]-N6-octanoyl-L-lysine + Acyl-carrier protein (R12427, EC 2.3.1.181). Catalysed by lipoyl(octanoyl) transferase: CHH17_01030.
Step 2: [Lipoyl-carrier protein E2]-N6-octanoyl-L-lysine => Enzyme N6-(dihydrolipoyl)lysine. [Lipoyl-carrier protein E2]-N6-octanoyl-L-lysine + [Fe-S] cluster scaffold protein carrying a [4Fe-4S]2+ cluster + 2 S-Adenosyl-L-methionine + 2 Reduced [2Fe-2S] ferredoxin + 8 H+ <=> Enzyme N6-(dihydrolipoyl)lysine + [Fe-S] cluster scaffold protein + 2 Hydrogen sulfide + 4 Fe2+ + 2 L-Methionine + 2 5'-Deoxyadenosine + 2 Oxidized [2Fe-2S] ferredoxin (R12423, EC 2.8.1.8). Catalysed by lipoyl synthase: lipA (CHH17_02605).
Step 3: From the substrate of step 1: Octanoyl-[acp] => [Glycine cleavage system H]-N6-octanoyl-L-lysine. Octanoyl-[acp] + Glycine cleavage system H <=> [Glycine cleavage system H]-N6-octanoyl-L-lysine + Acyl-carrier protein (R12428, EC 2.3.1.181). Catalysed by lipoyl(octanoyl) transferase: CHH17_01030.
Step 4: [Glycine cleavage system H]-N6-octanoyl-L-lysine => Dihydrolipoylprotein. [Glycine cleavage system H]-N6-octanoyl-L-lysine + [Fe-S] cluster scaffold protein carrying a [4Fe-4S]2+ cluster + 2 S-Adenosyl-L-methionine + 2 Reduced [2Fe-2S] ferredoxin + 8 H+ <=> Dihydrolipoylprotein + [Fe-S] cluster scaffold protein + 2 Hydrogen sulfide + 4 Fe2+ + 2 L-Methionine + 2 5'-Deoxyadenosine + 2 Oxidized [2Fe-2S] ferredoxin (R12424, EC 2.8.1.8). Catalysed by lipoyl synthase: lipA.

[Reaction sequence 3]
Step 1: Glycine + Lipoylprotein <=> [Protein]-S8-aminomethyldihydrolipoyllysine + CO2 (R03425, EC 1.4.4.2). Catalysed by glycine cleavage system P protein (glycine dehydrogenase): gcvP (CHH17_00515).
Step 2: [Protein]-S8-aminomethyldihydrolipoyllysine + Tetrahydrofolate <=> Dihydrolipoylprotein + 5,10-Methylenetetrahydrofolate + Ammonia (R04125, EC 2.1.2.10). Catalysed by glycine cleavage system T protein (aminomethyltransferase): gcvT (CHH17_06445).
Step 3: Dihydrolipoylprotein <=> Lipoylprotein. Dihydrolipoylprotein + NAD+ <=> Lipoylprotein + NADH + H+ (R03815, EC 1.8.1.4). Catalysed by dihydrolipoyl dehydrogenase: lpdA, CHH17_09695.
Step 4: From the substrate of step 2: Glycine + Tetrahydrofolate => Ammonia + 5,10-Methylenetetrahydrofolate. Glycine + Tetrahydrofolate + NAD+ <=> 5,10-Methylenetetrahydrofolate + Ammonia + CO2 + NADH + H+ (R01221, EC 1.4.1.27). Catalysed by glycine cleavage system P protein (glycine dehydrogenase): gcvP; dihydrolipoyl dehydrogenase: lpdA, CHH17_09695; glycine cleavage system T protein (aminomethyltransferase): gcvT; glycine cleavage system H protein: gcvH (CHH17_00640).

[Further reactions]
2-Oxoglutarate + Thiamin diphosphate => 3-Carboxy-1-hydroxypropyl-ThPP. 2-Oxoglutarate + Thiamin diphosphate <=> 3-Carboxy-1-hydroxypropyl-ThPP + CO2 (R00621, EC 1.2.4.2). Catalysed by 2-oxoglutarate dehydrogenase E1 component: CHH17_17575.
3-Carboxy-1-hydroxypropyl-ThPP + Enzyme N6-(lipoyl)lysine <=> [Dihydrolipoyllysine-residue succinyltransferase] S-succinyldihydrolipoyllysine + Thiamin diphosphate (R03316, EC 1.2.4.2). Catalysed by 2-oxoglutarate dehydrogenase E1 component: CHH17_17575.
Links Thiamin diphosphate + 3-Methyl-2-oxobutanoic acid and 2-Methyl-1-hydroxypropyl-ThPP. 3-Methyl-2-oxobutanoic acid + Thiamin diphosphate <=> 2-Methyl-1-hydroxypropyl-ThPP + CO2 (R07599, EC 1.2.4.4). Catalysed by 2-oxoisovalerate dehydrogenase E1 component: CHH17_03130, CHH17_11750.
Links 2-Methyl-1-hydroxypropyl-ThPP + Enzyme N6-(lipoyl)lysine and Thiamin diphosphate + [Dihydrolipoyllysine-residue (2-methylpropanoyl)transferase] S-(2-methylpropanoyl)dihydrolipoyllysine. 2-Methyl-1-hydroxypropyl-ThPP + Enzyme N6-(lipoyl)lysine <=> [Dihydrolipoyllysine-residue (2-methylpropanoyl)transferase] S-(2-methylpropanoyl)dihydrolipoyllysine + Thiamin diphosphate (R07600, EC 1.2.4.4). Catalysed by 2-oxoisovalerate dehydrogenase E1 component: CHH17_03130, CHH17_11750.
Links Thiamin diphosphate + 4-Methyl-2-oxopentanoate and 3-Methyl-1-hydroxybutyl-ThPP. 4-Methyl-2-oxopentanoate + Thiamin diphosphate <=> 3-Methyl-1-hydroxybutyl-ThPP + CO2 (R07601, EC 1.2.4.4). Catalysed by 2-oxoisovalerate dehydrogenase E1 component: CHH17_03130, CHH17_11750.
Links 3-Methyl-1-hydroxybutyl-ThPP + Enzyme N6-(lipoyl)lysine and Thiamin diphosphate + [Dihydrolipoyllysine-residue (2-methylpropanoyl)transferase] S-(3-methylbutanoyl)dihydrolipoyllysine. 3-Methyl-1-hydroxybutyl-ThPP + Enzyme N6-(lipoyl)lysine <=> [Dihydrolipoyllysine-residue (2-methylpropanoyl)transferase] S-(3-methylbutanoyl)dihydrolipoyllysine + Thiamin diphosphate (R07602, EC 1.2.4.4). Catalysed by 2-oxoisovalerate dehydrogenase E1 component: CHH17_03130, CHH17_11750.
Links Thiamin diphosphate + (S)-3-Methyl-2-oxopentanoic acid and 2-Methyl-1-hydroxybutyl-ThPP. (S)-3-Methyl-2-oxopentanoic acid + Thiamin diphosphate <=> 2-Methyl-1-hydroxybutyl-ThPP + CO2 (R07603, EC 1.2.4.4). Catalysed by 2-oxoisovalerate dehydrogenase E1 component: CHH17_03130, CHH17_11750.
Links 2-Methyl-1-hydroxybutyl-ThPP + Enzyme N6-(lipoyl)lysine and Thiamin diphosphate + [Dihydrolipoyllysine-residue (2-methylpropanoyl)transferase] S-(2-methylbutanoyl)dihydrolipoyllysine. 2-Methyl-1-hydroxybutyl-ThPP + Enzyme N6-(lipoyl)lysine <=> [Dihydrolipoyllysine-residue (2-methylpropanoyl)transferase] S-(2-methylbutanoyl)dihydrolipoyllysine + Thiamin diphosphate (R07604, EC 1.2.4.4). Catalysed by 2-oxoisovalerate dehydrogenase E1 component: CHH17_03130, CHH17_11750.
[Dihydrolipoyllysine-residue succinyltransferase] S-glutaryldihydrolipoyllysine => Enzyme N6-(dihydrolipoyl)lysine + Glutaryl-CoA. Glutaryl-CoA + Enzyme N6-(dihydrolipoyl)lysine <=> CoA + [Dihydrolipoyllysine-residue succinyltransferase] S-glutaryldihydrolipoyllysine (R02571, EC 2.3.1.61). Catalysed by 2-oxoglutarate dehydrogenase E2 component (dihydrolipoamide succinyltransferase): CHH17_04635, CHH17_17570.
[Dihydrolipoyllysine-residue succinyltransferase] S-succinyldihydrolipoyllysine => Succinyl-CoA + Enzyme N6-(dihydrolipoyl)lysine. Succinyl-CoA + Enzyme N6-(dihydrolipoyl)lysine <=> CoA + [Dihydrolipoyllysine-residue succinyltransferase] S-succinyldihydrolipoyllysine (R02570, EC 2.3.1.61). Catalysed by 2-oxoglutarate dehydrogenase E2 component (dihydrolipoamide succinyltransferase): CHH17_04635, CHH17_17570.

This pathway is Lipoic acid metabolism - Candidatus Fluviicola riflensis.
KEGG pathway flu00785
Class: Metabolism > Metabolism of cofactors and vitamins

[Modules complete in this genome]
Glycine cleavage system (M00621)
Pyruvate oxidation, pyruvate => acetyl-CoA (M00307)
Lipoic acid biosynthesis, plants and bacteria, octanoyl-ACP => dihydrolipoyl-E2/H (M00881)
